Citrate cycle (TCA cycle) - Grimontia hollisae
KEGG pathway gho00020
Organism: Grimontia hollisae (Prokaryotes > Bacteria > other Gammaproteobacteria > Grimontia)
The steps and any description are KEGG's general ones. This genome's genes are matched to them by orthology.
Class: Metabolism > Carbohydrate metabolism

The citrate cycle (TCA cycle, Krebs cycle) is an important aerobic pathway for the final steps of the oxidation of carbohydrates and fatty acids. The cycle starts with acetyl-CoA, the activated form of acetate, derived from glycolysis and pyruvate oxidation for carbohydrates and from beta oxidation of fatty acids. The two-carbon acetyl group in acetyl-CoA is transferred to the four-carbon compound of oxaloacetate to form the six-carbon compound of citrate. In a series of reactions two carbons in citrate are oxidized to CO2 and the reaction pathway supplies NADH for use in the oxidative phosphorylation and other metabolic processes. The pathway also supplies important precursor metabolites including 2-oxoglutarate. At the end of the cycle the remaining four-carbon part is transformed back to oxaloacetate. According to the genome sequence data, many organisms seem to lack genes for the full cycle, but contain genes for specific segments.

## Citrate cycle (TCA cycle, Krebs cycle) (module M00009, complete in this genome)
1. Acetyl-CoA + Oxaloacetate <=> Citrate. Citrate + CoA <=> Acetyl-CoA + H2O + Oxaloacetate (R00351, EC 2.3.3.1). Catalysed by citrate synthase: gltA (AL542_04480).
2. Citrate <=> Isocitrate. Citrate <=> cis-Aconitate + H2O (R01325, EC 4.2.1.3). Catalysed by aconitate hydratase 2 / 2-methylisocitrate dehydratase: acnB (AL542_07340). Then: Isocitrate <=> cis-Aconitate + H2O (R01900, EC 4.2.1.3). Catalysed by aconitate hydratase 2 / 2-methylisocitrate dehydratase: acnB. Alternatively: Citrate <=> Isocitrate (R01324, EC 4.2.1.3). Catalysed by aconitate hydratase 2 / 2-methylisocitrate dehydratase: acnB.
3. Isocitrate => 2-Oxoglutarate. Isocitrate + NADP+ <=> Oxalosuccinate + NADPH + H+ (R01899, EC 1.1.1.42). Catalysed by isocitrate dehydrogenase: AL542_14515. Then: Oxalosuccinate <=> 2-Oxoglutarate + CO2 (R00268, EC 1.1.1.42). Catalysed by isocitrate dehydrogenase: AL542_14515. Alternatively: Isocitrate + NADP+ <=> 2-Oxoglutarate + CO2 + NADPH + H+ (R00267, EC 1.1.1.42). Catalysed by isocitrate dehydrogenase: AL542_14515.
4. 2-Oxoglutarate + Enzyme N6-(lipoyl)lysine => [Dihydrolipoyllysine-residue succinyltransferase] S-succinyldihydrolipoyllysine. 2-Oxoglutarate + Thiamin diphosphate <=> 3-Carboxy-1-hydroxypropyl-ThPP + CO2 (R00621, EC 1.2.4.2). Catalysed by 2-oxoglutarate dehydrogenase E1 component: AL542_04455. Then: 3-Carboxy-1-hydroxypropyl-ThPP + Enzyme N6-(lipoyl)lysine <=> [Dihydrolipoyllysine-residue succinyltransferase] S-succinyldihydrolipoyllysine + Thiamin diphosphate (R03316, EC 1.2.4.2). Catalysed by 2-oxoglutarate dehydrogenase E1 component: AL542_04455. Alternatively: 2-Oxoglutarate + Enzyme N6-(lipoyl)lysine <=> [Dihydrolipoyllysine-residue succinyltransferase] S-succinyldihydrolipoyllysine + CO2 (R01700, EC 1.2.4.2). Catalysed by 2-oxoglutarate dehydrogenase E1 component: AL542_04455.
5. [Dihydrolipoyllysine-residue succinyltransferase] S-succinyldihydrolipoyllysine <=> Succinyl-CoA + Enzyme N6-(dihydrolipoyl)lysine. Succinyl-CoA + Enzyme N6-(dihydrolipoyl)lysine <=> CoA + [Dihydrolipoyllysine-residue succinyltransferase] S-succinyldihydrolipoyllysine (R02570, EC 2.3.1.61). Catalysed by 2-oxoglutarate dehydrogenase E2 component (dihydrolipoamide succinyltransferase): AL542_04450.
6. Enzyme N6-(dihydrolipoyl)lysine <=> Enzyme N6-(lipoyl)lysine. Enzyme N6-(dihydrolipoyl)lysine + NAD+ <=> Enzyme N6-(lipoyl)lysine + NADH + H+ (R07618, EC 1.8.1.4). Catalysed by dihydrolipoyl dehydrogenase: lpdA (AL542_07350), AL542_08420.
7. Succinyl-CoA <=> Succinate. ATP + Succinate + CoA <=> ADP + Orthophosphate + Succinyl-CoA (R00405, EC 6.2.1.5). Catalysed by succinyl-CoA synthetase alpha subunit: AL542_04440; succinyl-CoA synthetase beta subunit: AL542_04445.
8. Succinate <=> Fumarate. Quinone + Succinate <=> Hydroquinone + Fumarate (R02164, EC 1.3.5.1). Catalysed by succinate dehydrogenase flavoprotein subunit: AL542_04465; succinate dehydrogenase iron-sulfur subunit: sdhB (AL542_04460); succinate dehydrogenase cytochrome b subunit: AL542_04475; succinate dehydrogenase membrane anchor subunit: sdhD (AL542_04470); succinate dehydrogenase flavoprotein subunit: AL542_11110; succinate dehydrogenase iron-sulfur subunit: AL542_11105; succinate dehydrogenase subunit C: AL542_11100; succinate dehydrogenase subunit D: AL542_11095.
9. Fumarate <=> (S)-Malate. (S)-Malate <=> Fumarate + H2O (R01082, EC 4.2.1.2). Catalysed by fumarate hydratase, class I: AL542_15910; fumarate hydratase, class II: aspA (AL542_02710).
10. (S)-Malate <=> Oxaloacetate. (S)-Malate + NAD+ <=> Oxaloacetate + NADH + H+ (R00342, EC 1.1.1.37). Catalysed by malate dehydrogenase: AL542_11605.

## Pyruvate oxidation, pyruvate => acetyl-CoA (module M00307, complete in this genome)
1. Pyruvate + Thiamin diphosphate => 2-(alpha-Hydroxyethyl)thiamine diphosphate. Pyruvate + Thiamin diphosphate <=> 2-(alpha-Hydroxyethyl)thiamine diphosphate + CO2 (R00014, EC 1.2.4.1). Catalysed by pyruvate dehydrogenase E1 component: aceE (AL542_07360).
2. 2-(alpha-Hydroxyethyl)thiamine diphosphate + Enzyme N6-(lipoyl)lysine <=> [Dihydrolipoyllysine-residue acetyltransferase] S-acetyldihydrolipoyllysine + Thiamin diphosphate (R03270, EC 1.2.4.1). Catalysed by pyruvate dehydrogenase E1 component: aceE.
3. [Dihydrolipoyllysine-residue acetyltransferase] S-acetyldihydrolipoyllysine <=> Acetyl-CoA + Enzyme N6-(dihydrolipoyl)lysine. Acetyl-CoA + Enzyme N6-(dihydrolipoyl)lysine <=> CoA + [Dihydrolipoyllysine-residue acetyltransferase] S-acetyldihydrolipoyllysine (R02569, EC 2.3.1.12). Catalysed by pyruvate dehydrogenase E2 component (dihydrolipoyllysine-residue acetyltransferase): aceF (AL542_07355), AL542_16435.
Alternative to steps 1-3: Pyruvate => Acetyl-CoA. Pyruvate + CoA + NAD+ <=> Acetyl-CoA + CO2 + NADH + H+ (R00209, EC 1.2.1.104). Catalysed by pyruvate dehydrogenase E1 component: aceE; dihydrolipoyl dehydrogenase: lpdA, AL542_08420; pyruvate dehydrogenase E2 component (dihydrolipoyllysine-residue acetyltransferase): aceF, AL542_16435.
4. Enzyme N6-(dihydrolipoyl)lysine <=> Enzyme N6-(lipoyl)lysine. Reaction R07618 (lpdA, AL542_08420), as in step 6 of module M00009.

## Further reactions
Oxaloacetate => Phosphoenolpyruvate. ATP + Oxaloacetate <=> ADP + Phosphoenolpyruvate + CO2 (R00341, EC 4.1.1.49). Catalysed by phosphoenolpyruvate carboxykinase (ATP): pckA (AL542_10290).

## Compounds on the reference map, across all species
Pyruvate; Acetyl-CoA; 2-Oxoglutarate; Oxaloacetate; Succinate; Thiamin diphosphate; Phosphoenolpyruvate; Succinyl-CoA; Fumarate; (S)-Malate; Citrate; Isocitrate; cis-Aconitate; 2-(alpha-Hydroxyethyl)thiamine diphosphate; Oxalosuccinate; 3-Carboxy-1-hydroxypropyl-ThPP; Enzyme N6-(lipoyl)lysine; Enzyme N6-(dihydrolipoyl)lysine; [Dihydrolipoyllysine-residue succinyltransferase] S-succinyldihydrolipoyllysine; [Dihydrolipoyllysine-residue acetyltransferase] S-acetyldihydrolipoyllysine

## Modules complete in this genome
Citrate cycle, first carbon oxidation, oxaloacetate => 2-oxoglutarate (M00010)
Citrate cycle, second carbon oxidation, 2-oxoglutarate => oxaloacetate (M00011)
Gluconeogenesis, oxaloacetate => fructose-6P (M00003)
Citrate cycle (TCA cycle, Krebs cycle) (M00009)
Pyruvate oxidation, pyruvate => acetyl-CoA (M00307)
Methylcitrate cycle (M00982)

## Related pathways
Glycolysis / Gluconeogenesis; Ascorbate and aldarate metabolism; Fatty acid biosynthesis; Fatty acid degradation; Oxidative phosphorylation; Arginine biosynthesis; Alanine, aspartate and glutamate metabolism; Valine, leucine and isoleucine degradation; Tyrosine metabolism; D-Amino acid metabolism; Glyoxylate and dicarboxylate metabolism
